Gluconeogenesis in Tamilnaduibacter salinus

Class: Carbohydrate biosynthesis. Proteins placed by automatic annotation (unreviewed entries).

Member: pyruvate, water dikinase (EC 2.7.9.2). Genes: CF392_00690 (A0A2A2I7U1)
  pyruvate + ATP + H2O = phosphoenolpyruvate + AMP + phosphate + 2 H(+) [RHEA:11364]
Member: glucose-6-phosphate isomerase (EC 5.3.1.9). Genes: pgi (CF392_00185, A0A2A2I8Q7)
  alpha-D-glucose 6-phosphate = beta-D-fructose 6-phosphate [RHEA:11816]
Member: triose-phosphate isomerase (EC 5.3.1.1). Genes: tpiA (CF392_03825, A0A2A2I6A8)
  D-glyceraldehyde 3-phosphate = dihydroxyacetone phosphate [RHEA:18585]
Member: phosphoenolpyruvate carboxykinase (ATP) (EC 4.1.1.49). Genes: pckA (CF392_14160, A0A2A2I155)
  oxaloacetate + ATP = phosphoenolpyruvate + ADP + CO2 [RHEA:18617]
